Base excision repair - Vibrio sp. EJY3
KEGG pathway vej03410
Organism: Vibrio sp. EJY3 (Prokaryotes > Bacteria > other Gammaproteobacteria > Vibrio)
Projected from a reference pathway through KEGG orthologs, so not all of it need apply to this organism.
Class: Genetic Information Processing > Replication and repair

Genes
  VEJY3_10945: endonuclease III [K10773; EC 3.2.2.-, 4.2.99.18]
  VEJY3_02255: uracil-DNA glycosylase [K03648; EC 3.2.2.27]
  VEJY3_13510: A/G-specific adenine glycosylase [K03575; EC 3.2.2.31]
  VEJY3_00885: formamidopyrimidine/5-formyluracil/5-hydroxymethyluracil DNA glycosylase [K10563; EC 3.2.2.23, 4.2.99.18]
  VEJY3_15916: 3-methyladenine DNA glycosylase [K13529; EC 3.2.2.21]
  VEJY3_05750: DNA-3-methyladenine glycosidase I [K01246; EC 3.2.2.20]
  VEJY3_04640: exonuclease III [K01142; EC 3.1.11.2]
  VEJY3_02250: endonuclease IV [K01151; EC 3.1.21.2]
  VEJY3_00490: DNA polymerase I [K02335; EC 2.7.7.7]
  VEJY3_02310: ssDNA exonuclease RecJ [K07462; EC 3.1.-.-]
  ligA (VEJY3_03635): NAD-dependent DNA ligase LigA [K01972; EC 6.5.1.2]
